Coenzyme metabolism > chlorophyll metabolism > chlorophyll biosynthesis > protochlorophyllide oxidoreductase (POR) activities
Glycine max, MapMan bin assignment (PLAZA 5.0)

Identifier: 7.13.1.4
Parent bin: Coenzyme metabolism > chlorophyll metabolism > chlorophyll biosynthesis
Child terms with annotated genes: Coenzyme metabolism > chlorophyll metabolism > chlorophyll biosynthesis > protochlorophyllide oxidoreductase (POR) activities > light-dependent POR (3); Coenzyme metabolism > chlorophyll metabolism > chlorophyll biosynthesis > protochlorophyllide oxidoreductase (POR) activities > light-dependent POR chaperone (CPP1) (3)

Coenzyme metabolism > chlorophyll metabolism > chlorophyll biosynthesis > protochlorophyllide oxidoreductase (POR) activities > light-dependent POR (3):
LOC100785637, LOC100804565, Glyma.12G150400

Coenzyme metabolism > chlorophyll metabolism > chlorophyll biosynthesis > protochlorophyllide oxidoreductase (POR) activities > light-dependent POR chaperone (CPP1) (3):
- LOC100500163 (uncharacterized LOC100500163)
- LOC100803419 (protein CHAPERONE-LIKE PROTEIN OF POR1, chloroplastic)
- LOC100806315 (cell growth defect factor 1-like protein)
